Organism: Zea mays CML228
Source: MaizeGDB_E2P2_CML228 E2P2 pathway table (computationally predicted pathway/genome database)

Reactions in order:
1. spermidine + NAD+ => (E)-(4-aminobutylidene)(3-aminopropyl)amine + NADH + H+
   no enzyme is linked to this step in the database
2. (E)-(4-aminobutylidene)(3-aminopropyl)amine + a [deoxyhypusine synthase]-L-lysine => a [deoxyhypusine synthase]-N-(4-aminobutylidene)-lysine + propane-1,3-diamine
   no enzyme is linked to this step in the database
3. a [deoxyhypusine synthase]-N-(4-aminobutylidene)-lysine + an [eIF5A-precursor]-lysine => an [eIF5A-precursor]-N-(4-aminobutylidene)-lysine + a [deoxyhypusine synthase]-L-lysine + H+
   no enzyme is linked to this step in the database
4. an [eIF5A-precursor]-N-(4-aminobutylidene)-lysine + NADH + H+ => an [eIF5A-precursor]-deoxyhypusine + NAD+
   no enzyme is linked to this step in the database
5. an [eIF5A-precursor]-deoxyhypusine + dioxygen + a reduced two electron carrier => an [eIF5A]-hypusine + H2O + an oxidized electron carrier (EC 1.14.99.29)
   enzyme: deoxyhypusine monooxygenase, encoded by Zm00022ab263390

Genes (1): Zm00022ab263390

This is the pathway hypusine biosynthesis

Identifier: PWY-5905
Pathway class: Modification of Amino Acid Within Proteins
Evidence in the reference record: computational

Summary (from the reference record of this pathway):
The eucaryotic translation initiation factor 5A (elF-5A) present in all eucaryotic cells undergo post translational modification to become activate, which then participates in the initiation of protein synthesis. The elF-5A modification involves the addition of a butylamine residue derived from spermidine to a highly conserved lysine in the elF-5A [PMID 11278418]. This results in the formation of an unusual amino acid called hypusine and yields the activated elF-5A. The biosynthesis of hypusine occurs exclusively in this protein by two enzymatic steps, the first being deoxyhypusine synthase and the second being deoxyhypusine hydroxylase [PMID 10542236]. The biosynthesis of hypusine involves two enzymatic steps, the first of these enzymes have been isolated and characterized from several plants and homologue's for the second have been identified in Arabidopsis and Oryza genome sequence, though their isolation has not been done yet. In tomato, the finding that there is an increase in the abundance of DHS mRNA as well as elf5A mRNA senescing flowers and fruits as well as environmentally stressed leaves indicates that this enzyme plays a role in programmed cell death [PMID 11278418]. The antisense suppression of deoxyhypusine synthase in tomato dealys fruit softening and alters growth and development [PMID 15951486]. The biosynthesis of hypusine is found in eukaryotes and the DHS and DOHH enzymes are highly conserved indicating that the fundamental cellular function of elF5A is maintained in mammalian cell proliferation. The strict substrate specificity for hypusine modification provides a window for drug targeting of the enzymes involved in biosynthesis particularly in aberrant cell proliferation [PMID 17476569].
